Organism: Rubritalea squalenifaciens DSM 18772. Proteins placed by automatic annotation (unreviewed entries).

Sub-pathway: 7,8-dihydrofolate from 2-amino-4-hydroxy-6-hydroxymethyl-7,8-dihydropteridine diphosphate and 4-aminobenzoate
Step 1 of 2: dihydropteroate synthase (EC 2.5.1.15). Genes: SAMN02745181_2155 (A0A1M6KMZ9)
  (7,8-dihydropterin-6-yl)methyl diphosphate + 4-aminobenzoate = 7,8-dihydropteroate + diphosphate [RHEA:19949]

Sub-pathway: 5,6,7,8-tetrahydrofolate from 7,8-dihydrofolate
Step 1 of 1: dihydrofolate reductase (EC 1.5.1.3). Genes: SAMN02745181_0805 (A0A1M6DQ42)
  (6S)-5,6,7,8-tetrahydrofolate + NADP(+) = 7,8-dihydrofolate + NADPH + H(+) [RHEA:15009]

Not placed at a step:
Other members. Genes: SAMN02745181_1002 (A0A1M6EDB9)

Pathway: tetrahydrofolate biosynthesis (cofactor biosynthesis) in Rubritalea squalenifaciens DSM 18772.
